Coenzyme metabolism > iron-sulfur cluster assembly machinery > mitochondrial ISC system > transfer phase > assembly factor (IBA57)
Sequoiadendron giganteum, MapMan bin assignment (PLAZA 5.0)

Identifier: 7.11.2.2.4
Parent bin: Coenzyme metabolism > iron-sulfur cluster assembly machinery > mitochondrial ISC system > transfer phase

Genes assigned to this bin (1):
- SEGI_30484
